Type II secretion/Type IV pili in Plesiomonas shigelloides MS-17-188

Genome GCF_003019855.1 (Gammaproteobacteria); 16 of 27 orthologous groups present.

- EpsS, Type II secretion system pilotin AspS/EpsS (COG6003): C7R88_RS04985 (WP_106911008.1, 130 aa), C7R88_RS06950 (WP_159033723.1, 141 aa)
- GspC, Type II secretion system/type IV pili GspC/PulC/PilP protein, contains PDZ domain (COG3031): C7R88_RS06945 (WP_106911221.1, 306 aa), C7R88_RS09720 (WP_106911469.1, 288 aa)
- GspD, Type II/type III secretion systems/type IV pilus secretin GspD/PulD/PilQ/YscC/InvG/EscC/HrcC,GspD/ SctC family (COG1450): C7R88_RS09715 (WP_010862797.1, 684 aa), C7R88_RS17640 (WP_106912438.1, 541 aa)
- GspE, Type II secretion system/type IV pilus assembly ATPase GspE/PulE/PilB (COG2804): C7R88_RS06935 (WP_106911220.1, 535 aa), C7R88_RS08740 (WP_106911397.1, 506 aa), C7R88_RS09710 (WP_230425860.1, 489 aa), C7R88_RS17655 (WP_106912441.1, 504 aa), C7R88_RS17670 (WP_106912444.1, 302 aa)
- GspF, Type II secretion system/type IV pilus membrane platform protein GspF/PulF/PilC (COG1459): C7R88_RS06930 (WP_106911219.1, 424 aa), C7R88_RS08745 (WP_106911398.1, 411 aa), C7R88_RS09705 (WP_106911468.1, 407 aa), C7R88_RS17660 (WP_106912442.1, 365 aa)
- GspL, Type II secretion system/type IV pilus alignment protein GspL/PulL/PilM (COG4972): C7R88_RS09640 (WP_084977960.1, 318 aa)
- GspM, Type II secretion system/type IV pilus alignment protein GspM/PulM/PilN (COG3166): C7R88_RS09635 (WP_010862780.1, 189 aa)
- GspO, Type II secretion system/type IV prepilin peptidase GspO/PulO/PilD (COG1989): C7R88_RS08760 (WP_230425799.1, 278 aa)
- GspO, Type II secretion system/type IV prepilin peptidase GspO/PulO/PilD (COG2165): C7R88_RS06915 (WP_230425839.1, 159 aa), C7R88_RS06920 (WP_106911218.1, 186 aa), C7R88_RS06925 (WP_064977361.1, 152 aa), C7R88_RS09690 (WP_106911466.1, 146 aa), C7R88_RS09695 (WP_106911467.1, 190 aa), C7R88_RS09700 (WP_010862794.1, 152 aa), C7R88_RS14210 (WP_106911880.1, 178 aa), C7R88_RS17665 (WP_106912443.1, 188 aa), C7R88_RS17675 (WP_106912481.1, 458 aa)
- ComE, Type II secretion system/DNA uptake membrane channel ComE/HofQ (COG4796): C7R88_RS09620 (WP_010862777.1, 688 aa)
- PulJ, Type II secretion system protein PulJ/XcpW (COG4795): C7R88_RS06910 (WP_106911217.1, 210 aa), C7R88_RS09685 (WP_106911465.1, 240 aa), C7R88_RS14215 (WP_106911881.1, 272 aa)
- PilO, Type II secretion system/type IV pilus alignment protein PilO (COG3167): C7R88_RS09630 (WP_052181238.1, 201 aa)
- FimV, Type IV pilus assembly protein FimV (COG3170): C7R88_RS06215 (WP_106911139.1, 1231 aa)
- PilA, Type IV pilus major pilin PilA (COG4969): C7R88_RS08735 (WP_106912106.1, 146 aa)
- PilF, Type IV pilus assembly pilotin PilF, contains TPR repeats (COG3063): C7R88_RS02820 (WP_178080914.1, 216 aa), C7R88_RS07775 (WP_106911304.1, 251 aa)
- PilV, Type IV pilus minor pilin/pseudopilin PilV (COG4967): C7R88_RS14225 (WP_010864442.1, 132 aa)
Not found in this genome: FimT (COG4970), GspN (COG6001), GspS (COG6002), PilE (COG4968), PilJ (COG6004), PilT (COG2805), PilW (COG4966), PilX (COG4726), PilY1 (COG3419), PilX2 (COG6006), PilY2 (COG6005)
